Organism: Oryza brachyantha
Source: PlantRegMap
Method: promoter motif matches that lie in conserved elements or pass the FunTFBS conservation filter

Targets with a functional binding site (FunTFBS) (13):
EPlOBRG00000000514, EPlOBRG00000000921, EPlOBRG00000000952, OB01G14270, OB01G51580, OB03G32200, OB03G45730, OB04G14950, OB05G16340, OB06G34200, OB08G12520, OB09G14330, OB11G12040

Targets with a motif in a conserved element (52):
OB09G21320, OB01G42970, OB05G25530, OB02G14700, OB04G13240, OB08G17620, EPlOBRG00000000183, OB10G23980, OB08G16670, OB08G12130, OB01G24540, OB07G22780, OB04G25400, OB07G20230, OB0226G10010, OB06G32870, OB03G14820, OB10G19290, EPlOBRG00000000641, OB09G16810, OB05G13180, OB03G31910, OB05G13040, OB05G30980, EPlOBRG00000001870,
OB02G25990, OB07G26170, OB11G20020, OB10G22020, OB01G55150, OB02G37700, OB12G18070, OB02G19240, OB05G32410, OB08G22910, OB03G17410, OB07G26480, EPlOBRG00000001321, OB01G34290, EPlOBRG00000001867, OB04G22290, OB05G10040, OB07G15880, OB06G13860, OB02G44370, RBCS, OB07G13690, OB01G14750, OB03G45010, OB02G16370,
OB08G20370, OB03G32120

Regulon: OB02G35000 targets
